Glutathione biosynthesis in Acinetobacter bouvetii DSM 14964 = CIP 107468

Class: Sulfur metabolism. Proteins placed by automatic annotation (unreviewed entries).

Sub-pathway: glutathione from L-cysteine and L-glutamate
Step 1 of 2: glutamate--cysteine ligase (EC 6.3.2.2). Genes: gshA (F941_00110, N9DNG0)
  L-cysteine + L-glutamate + ATP = gamma-L-glutamyl-L-cysteine + ADP + phosphate + H(+) [RHEA:13285]
Step 2 of 2: glutathione synthase (EC 6.3.2.3). Genes: gshB (F941_00137, N9CFE3)
  gamma-L-glutamyl-L-cysteine + glycine + ATP = glutathione + ADP + phosphate + H(+) [RHEA:13557]
